(R)-mevalonate degradation in Pandoraea communis

Class: Metabolic intermediate metabolism. Proteins placed by automatic annotation (unreviewed entries).

Sub-pathway: (S)-3-hydroxy-3-methylglutaryl-CoA from (R)-mevalonate
Step 1 of 1: hydroxymethylglutaryl-CoA reductase (EC 1.1.1.88). Genes: PCO31111_05004 (A0A5E4Z1E4)
  (R)-mevalonate + 2 NAD(+) + CoA = (3S)-3-hydroxy-3-methylglutaryl-CoA + 2 NADH + 2 H(+) [RHEA:14833]
